Biotin biosynthesis in Halococcus saccharolyticus DSM 5350

Class: Cofactor biosynthesis. Proteins placed by automatic annotation (unreviewed entries).

Sub-pathway: biotin from 7,8-diaminononanoate
Step 1 of 2: dethiobiotin synthase (EC 6.3.3.3). Genes: bioD (C449_16513, M0MBN8)
  (7R,8S)-7,8-diammoniononanoate + CO2 + ATP = (4R,5S)-dethiobiotin + ADP + phosphate + 3 H(+) [RHEA:15805]
Step 2 of 2: biotin synthase (EC 2.8.1.6). Genes: bioB (C449_16528, M0MAJ0)
  (4R,5S)-dethiobiotin + (sulfur carrier)-SH + 2 reduced [2Fe-2S]-[ferredoxin] + 2 S-adenosyl-L-methionine = (sulfur carrier)-H + biotin + 2 5'-deoxyadenosine + 2 L-methionine + 2 oxidized [2Fe-2S]-[ferredoxin] [RHEA:22060]

Not placed at a step:
Member: 8-amino-7-oxononanoate carboxylating dehydrogenase (EC 2.6.1.121). Genes: bioU (C449_16523, M0MEC1)
  (8S)-8-amino-7-oxononanoate + L-lysyl-[protein] + CO2 = (7R,8S)-8-amino-7-(carboxyamino)nonanoate + (S)-2-amino-6-oxohexanoyl-[protein] + 2 H(+) [RHEA:63660]
  N(6)-[(2S,3R)-2-amino-8-carboxyoctan-3-yl]-L-lysyl-[protein] + CO2 + NADP(+) + H2O = (7R,8S)-8-amino-7-(carboxyamino)nonanoate + (S)-2-amino-6-oxohexanoyl-[protein] + NADPH + 3 H(+) [RHEA:63668]
  (8S)-8-amino-7-oxononanoate + L-lysyl-[protein] + NADPH + H(+) = N(6)-[(2S,3R)-2-amino-8-carboxyoctan-3-yl]-L-lysyl-[protein] + NADP(+) + H2O [RHEA:63664]
  N(6)-[(2S,3R)-2-amino-8-carboxyoctan-3-yl]-L-lysyl-[protein] + CO2 + NAD(+) + H2O = (7R,8S)-8-amino-7-(carboxyamino)nonanoate + (S)-2-amino-6-oxohexanoyl-[protein] + NADH + 3 H(+) [RHEA:63676]
  (8S)-8-amino-7-oxononanoate + L-lysyl-[protein] + NADH + H(+) = N(6)-[(2S,3R)-2-amino-8-carboxyoctan-3-yl]-L-lysyl-[protein] + NAD(+) + H2O [RHEA:63672]
